Organism: Avicennia marina
Source: MapMan bin assignment (PLAZA 5.0)

Genes assigned to this bin (19):
MSTRG.20377 MSTRG.24397 MSTRG.13129 MSTRG.2406 MSTRG.580 MSTRG.14625 MSTRG.19624 MSTRG.16410 MSTRG.10638 MSTRG.12028 MSTRG.7913 MSTRG.13810 MSTRG.25566 MSTRG.1904 MSTRG.26315 MSTRG.6093 MSTRG.13356 MSTRG.16008 MSTRG.22200

MapMan bin: RNA biosynthesis > transcriptional regulation > Homeobox  transcription factor superfamily > transcription factor (KNOX)
Identifier: 15.5.3.4
Parent bin: RNA biosynthesis > transcriptional regulation > Homeobox  transcription factor superfamily
